Phenylacetate degradation in Burkholderia gladioli BSR3

Class: Aromatic compound metabolism. Proteins placed by automatic annotation (unreviewed entries).

Member: phenylacetate--CoA ligase (EC 6.2.1.30). Genes: bgla_1g04810 (F2L7G9)
  2-phenylacetate + ATP + CoA = phenylacetyl-CoA + AMP + diphosphate [RHEA:20956]
